Na+-translocating Fd:NADH oxidoreductase in Frateuria aurantia DSM 6220

Genome GCF_000242255.2 (Gammaproteobacteria); 1 of 6 orthologous groups present.

- RnfB, Na+-translocating ferredoxin:NAD+ oxidoreductase RNF, RnfB subunit (COG2878; EC 7.2.1.2): FRAAU_RS10880 (WP_014403582.1, 206 aa)
  2 reduced [2Fe-2S]-[ferredoxin] + Na(+)(in) + NAD(+) + H(+) = 2 oxidized [2Fe-2S]-[ferredoxin] + Na(+)(out) + NADH
Not found in this genome: RnfA (COG4657), RnfC (COG4656), RnfD (COG4658), RnfE (COG4660), RnfG (COG4659)
